RNA polymerase - Desulfobulbus propionicus
KEGG pathway dpr03020
Organism: Desulfobulbus propionicus (Prokaryotes > Bacteria > Thermodesulfobacteriota > Desulfobulbus)
Derived from the reference map by orthology, which does not show that the pathway is active here.
Class: Genetic Information Processing > Transcription

[Genes]
* Despr_0784: DNA-directed RNA polymerase subunit beta [K03043; EC 2.7.7.6]
* Despr_0785: DNA-directed RNA polymerase subunit beta' [K03046; EC 2.7.7.6]
* Despr_0813: DNA-directed RNA polymerase subunit alpha [K03040; EC 2.7.7.6]
* Despr_1975: DNA-directed RNA polymerase subunit omega [K03060; EC 2.7.7.6]
